Porphyrin metabolism - Pyricularia oryzae
KEGG pathway mgr00860
Organism: Pyricularia oryzae (Eukaryotes > Fungi > Ascomycetes > Sordariomycetes)
The steps and any description are KEGG's general ones. This genome's genes are matched to them by orthology.
Class: Metabolism > Metabolism of cofactors and vitamins

Porphyrins are a group of chemical compounds with the backbone ring structure consisting of four linked pyrrole units. Metal complexes of porphyrins, as well as those of corrinoids with the one-carbon shorter ring structure, play important biological roles. They include iron-containing heme, magnesium-containing chlorophyll, nickel-containing coenzyme F430 and cobalt-containing cobamide (such as vitamin B12 coenzyme) as shown in this map.

## Heme biosynthesis, animals and fungi, glycine => heme (module M00868, complete in this genome)
1) Glycine => 5-Aminolevulinate. Succinyl-CoA + Glycine <=> 5-Aminolevulinate + CoA + CO2 (R00830, EC 2.3.1.37). Catalysed by 5-aminolevulinate synthase: MGG_06446.
2) 5-Aminolevulinate => Porphobilinogen. 2 5-Aminolevulinate <=> Porphobilinogen + 2 H2O (R00036, EC 4.2.1.24). Catalysed by porphobilinogen synthase: MGG_10655.
3) Porphobilinogen => Hydroxymethylbilane. 4 Porphobilinogen + H2O <=> Hydroxymethylbilane + 4 Ammonia (R00084, EC 2.5.1.61). Catalysed by hydroxymethylbilane synthase: MGG_04860.
4) Hydroxymethylbilane => Uroporphyrinogen III. Hydroxymethylbilane <=> Uroporphyrinogen III + H2O (R03165, EC 4.2.1.75). Catalysed by uroporphyrinogen-III synthase: MGG_09567.
5) Uroporphyrinogen III => Coproporphyrinogen III. Uroporphyrinogen III <=> Coproporphyrinogen III + 4 CO2 (R03197, EC 4.1.1.37). Catalysed by uroporphyrinogen decarboxylase: MGG_01622.
6) Coproporphyrinogen III => Protoporphyrinogen IX. Coproporphyrinogen III + Oxygen <=> Protoporphyrinogen IX + 2 CO2 + 2 H2O (R03220, EC 1.3.3.3). Catalysed by coproporphyrinogen III oxidase: MGG_01061.
7) Protoporphyrinogen IX => Protoporphyrin. Protoporphyrinogen IX + 3 Oxygen <=> Protoporphyrin + 3 Hydrogen peroxide (R03222, EC 1.3.3.4). Catalysed by protoporphyrinogen/coproporphyrinogen III oxidase: MGG_09924.
8) Protoporphyrin => Heme. Protoporphyrin + Fe2+ <=> Heme + 2 H+ (R00310, EC 4.98.1.1). Catalysed by protoporphyrin/coproporphyrin ferrochelatase: MGG_15723.

## Heme biosynthesis, plants and bacteria, glutamate => heme (module M00121, partly present)
1) L-Glutamate => L-Glutamyl-tRNA(Glu). tRNA(Glu) + L-Glutamate + ATP <=> L-Glutamyl-tRNA(Glu) + Diphosphate + AMP (R05578, EC 6.1.1.17). Catalysed by glutamyl-tRNA synthetase: MGG_05275, MGG_05956.
2) L-Glutamyl-tRNA(Glu) => (S)-4-Amino-5-oxopentanoate. Reaction R04109. No gene is listed for this step.
3) (S)-4-Amino-5-oxopentanoate => 5-Aminolevulinate. 5-Aminolevulinate <=> (S)-4-Amino-5-oxopentanoate (R02272, EC 5.4.3.8). Catalysed by glutamate-1-semialdehyde 2,1-aminomutase: MGG_06058.
4) 5-Aminolevulinate => Porphobilinogen. Reaction R00036 (MGG_10655), as in step 2 of module M00868.
5) Porphobilinogen => Hydroxymethylbilane. Reaction R00084 (MGG_04860), as in step 3 of module M00868.
6) Hydroxymethylbilane => Uroporphyrinogen III. Reaction R03165 (MGG_09567), as in step 4 of module M00868.
7) Uroporphyrinogen III => Coproporphyrinogen III. Reaction R03197 (MGG_01622), as in step 5 of module M00868.
8) Coproporphyrinogen III => Protoporphyrinogen IX. Reaction R03220 (MGG_01061), as in step 6 of module M00868.
9) Protoporphyrinogen IX => Protoporphyrin. Reaction R03222 (MGG_09924), as in step 7 of module M00868.
10) Protoporphyrin => Heme. Reaction R00310 (MGG_15723), as in step 8 of module M00868.

## Siroheme biosynthesis, glutamyl-tRNA => siroheme (module M00846, partly present)
1) L-Glutamyl-tRNA(Glu) => (S)-4-Amino-5-oxopentanoate. Reaction R04109. No gene is listed for this step.
2) (S)-4-Amino-5-oxopentanoate => 5-Aminolevulinate. Reaction R02272 (MGG_06058), as in step 3 of module M00121.
3) 5-Aminolevulinate => Porphobilinogen. Reaction R00036 (MGG_10655), as in step 2 of module M00868.
4) Porphobilinogen => Hydroxymethylbilane. Reaction R00084 (MGG_04860), as in step 3 of module M00868.
5) Hydroxymethylbilane => Uroporphyrinogen III. Reaction R03165 (MGG_09567), as in step 4 of module M00868.
6) Uroporphyrinogen III => Precorrin 2. 2 S-Adenosyl-L-methionine + Uroporphyrinogen III <=> 2 S-Adenosyl-L-homocysteine + Precorrin 2 (R03194, EC 2.1.1.107). Catalysed by uroporphyrin-III C-methyltransferase: MGG_10321.
7) Precorrin 2 => Sirohydrochlorin. Precorrin 2 + NAD+ <=> Sirohydrochlorin + NADH + H+ (R03947, EC 1.3.1.76). Catalysed by precorrin-2 dehydrogenase / sirohydrochlorin ferrochelatase: MGG_17830.
8) Sirohydrochlorin => Siroheme. Siroheme + 2 H+ <=> Fe2+ + Sirohydrochlorin (R02864, EC 4.99.1.4). Catalysed by precorrin-2 dehydrogenase / sirohydrochlorin ferrochelatase: MGG_17830.

## Heme biosynthesis, bacteria, glutamyl-tRNA => coproporphyrin III => heme (module M00926, partly present)
1) L-Glutamyl-tRNA(Glu) => (S)-4-Amino-5-oxopentanoate. Reaction R04109. No gene is listed for this step.
2) (S)-4-Amino-5-oxopentanoate => 5-Aminolevulinate. Reaction R02272 (MGG_06058), as in step 3 of module M00121.
3) 5-Aminolevulinate => Porphobilinogen. Reaction R00036 (MGG_10655), as in step 2 of module M00868.
4) Porphobilinogen => Hydroxymethylbilane. Reaction R00084 (MGG_04860), as in step 3 of module M00868.
5) Hydroxymethylbilane => Uroporphyrinogen III. Reaction R03165 (MGG_09567), as in step 4 of module M00868.
6) Uroporphyrinogen III => Coproporphyrinogen III. Reaction R03197 (MGG_01622), as in step 5 of module M00868.
7) Coproporphyrinogen III => Coproporphyrin III. Coproporphyrinogen III + 3 Oxygen <=> Coproporphyrin III + 3 Hydrogen peroxide (R04178, EC 1.3.3.15). Catalysed by protoporphyrinogen/coproporphyrinogen III oxidase: MGG_09924.
8) Coproporphyrin III => Fe-coproporphyrin III. Fe-coproporphyrin III + 2 H+ <=> Coproporphyrin III + Fe2+ (R11329, EC 4.99.1.9). Catalysed by protoporphyrin/coproporphyrin ferrochelatase: MGG_15723.
9) Fe-coproporphyrin III => Heme. Reaction R11522. No gene is listed for this step.

## Further reactions
  Uroporphyrinogen I => Coproporphyrinogen I. Uroporphyrinogen I <=> Coproporphyrinogen I + 4 CO2 (R04972, EC 4.1.1.37). Catalysed by uroporphyrinogen decarboxylase: MGG_01622.
  Fe2+ => Fe3+. Oxygen + 4 Fe2+ + 4 H+ <=> 4 Fe3+ + 2 H2O (R00078, EC 1.16.3.1). Catalysed by frataxin: MGG_02435.
  Bilirubin => Biliverdin. 2 Bilirubin + Oxygen <=> 2 Biliverdin + 2 H2O (R02394, EC 1.3.3.5). Catalysed by bilirubin oxidase: MGG_07500, MGG_08046, MGG_13764.
  Heme => Cytochrome c. Cytochrome c <=> Apocytochrome c + Heme (R02480, EC 4.4.1.17). Catalysed by cytochrome c heme-lyase: MGG_05607, MGG_09748.
  Heme => Heme O. Heme + H2O + trans,trans-Farnesyl diphosphate <=> Heme O + Diphosphate (R07411, EC 2.5.1.141). Catalysed by heme o synthase: MGG_05944.
  Heme O => Heme A. Heme O + H2O + 2 Acceptor <=> Heme A + 2 Reduced acceptor (R07412, EC 1.17.99.9). Catalysed by heme a synthase: MGG_04969.

## Compounds on the reference map, across all species
L-Glutamate; Heme; Glycine; L-Threonine; Cobamide coenzyme; 5-Aminolevulinate; Bilirubin; Biliverdin; Cytochrome c; Cob(II)alamin; Siroheme; Cob(I)alamin; Porphobilinogen; Aquacob(III)alamin; Hydroxymethylbilane; Uroporphyrinogen III; Protoporphyrinogen IX; Hemoglobin; Chlorophyllide; Protoporphyrin; Precorrin 2; Uroporphyrin III; 4,5-Dioxopentanoate; Cyanocobalamin; Protochlorophyllide; L-Glutamyl-tRNA(Glu); Transferrin[Fe(II)]2; Dimethylbenzimidazole; Transferrin[Fe(III)]2; (R)-1-Aminopropan-2-ol; Coproporphyrinogen III; Aminoimidazole ribotide; Magnesium protoporphyrin; (S)-4-Amino-5-oxopentanoate; D-1-Aminopropan-2-ol O-phosphate; Magnesium protoporphyrin monomethyl ester; N1-(5-Phospho-alpha-D-ribosyl)-5,6-dimethylbenzimidazole; Chlorophyll a; Chlorophyll b; Uroporphyrinogen I; Uroporphyrin I; Coproporphyrinogen I; Coproporphyrin I; Coproporphyrin III; Precorrin 3A; Cobyrinate; Cobinamide; alpha-Ribazole; Coenzyme F430; Sirohydrochlorin; Apoferritin; Apotransferrin; Oxyhemoglobin; Myoglobin; Cytochrome a; Catalase; Peroxidase; (3Z)-Phycocyanobilin; Bilirubin beta-diglucuronide; L-Urobilinogen; I-Urobilinogen; D-Urobilinogen; L-Urobilin; Urobilin; D-Urobilin; Pheophytin a; Bacteriopheophytin; (3Z)-Phycoerythrobilin; (3Z)-Phytochromobilin; Precorrin 6Y; Precorrin 6X; Hydrogenobyrinate; Precorrin 3B; Precorrin 4; Precorrin 8X; Precorrin 5; Hydrogenobyrinate a,c diamide; Cob(II)yrinate a,c diamide; Cob(I)yrinate a,c diamide; Adenosyl cobyrinate a,c diamide; Adenosyl cobyrinate hexaamide; Adenosyl cobinamide; Adenosyl cobinamide phosphate; Adenosine-GDP-cobinamide; Bacteriochlorophyll a; Bacteriochlorophyll b; Cobalt-sirohydrochlorin; Cobalt-precorrin 4; Cobalt-precorrin 6; Cobalt-dihydro-precorrin 6; Cobalt-precorrin 8; 15,16-Dihydrobiliverdin; 13(1)-Hydroxy-magnesium-protoporphyrin IX 13-monomethyl ester; 13(1)-Oxo-magnesium-protoporphyrin IX 13-monomethyl ester; Divinylprotochlorophyllide; Divinyl chlorophyllide a; Divinylchlorophyll a; Zn-Bacteriochlorophyll a; L-Threonine O-3-phosphate; Fe2+; Fe3+; Heme A; Heme O; Cobalt-precorrin 5A; Cobalt-precorrin 5B; Cobalt-precorrin 7; 7(1)-Hydroxychlorophyllide a; Chlorophyllide b; Cobalt-factor III; Pheophorbide a; Red chlorophyll catabolite; Pyropheophorbide a; Primary fluorescent chlorophyll catabolite; 7(1)-Hydroxychlorophyll a; 3-Vinylbacteriochlorophyllide a; 3-Hydroxyethylbacteriochlorophyllide a; 3-Hydroxyethylchlorophyllide a; Bacteriochlorophyllide a; Bacteriochlorophyllide b; 8-Ethyl-12-methyl-3-vinylbacteriochlorophyllide d; Bacteriochlorophyllide d; Bacteriochlorophyllide c; Bacteriochlorophyll d; Bacteriochlorophyll c; Ferritin; 5-Oxo-delta-bilirubin; Geranylgeranyl bacteriochlorophyllide a; Fe-coproporphyrin III; 8,12-Diethyl-3-vinylbacteriochlorophyllide d; 12-Ethyl-8-propyl-3-vinylbacteriochlorophyllide d; 12-Ethyl-8-isobutyl-3-vinylbacteriochlorophyllide d; 8-Ethyl-12-methylbacteriochlorophyllide d; 8,12-Diethylbacteriochlorophyllide d; 12-Ethyl-8-propylbacteriochlorophyllide d; 12-Ethyl-8-isobutylbacteriochlorophyllide d; Geranylgeranyl bacteriochlorophyllide b; Nickel-sirohydrochlorin; Nickel-sirohydrochlorin a,c-diamide; 15,17(3)-Seco-F430-17(3)-acid; Bacteriochlorophyllide e; Biliverdin-IX-delta; Biliverdin-IX-beta; 5-Hydroxybenzimidazole; 12,18-Didecarboxysiroheme; Dihydro-heme d1; Heme d1; 5-Methoxybenzimidazole; 5-Methoxy-6-methylbenzimidazole

## Modules complete in this genome
  Heme biosynthesis, animals and fungi, glycine => heme (M00868)

## Related pathways
  Purine metabolism; Alanine, aspartate and glutamate metabolism; Glycine, serine and threonine metabolism; Riboflavin metabolism
